Protein modification > phosphorylation > CMGC protein kinase superfamily > CDK protein kinase families > protein kinase (CDKE/CDK8)
Saccharum spontaneum, MapMan bin assignment (PLAZA 5.0)

Identifier: 18.4.3.1.5
Parent bin: Protein modification > phosphorylation > CMGC protein kinase superfamily > CDK protein kinase families

Genes assigned to this bin (2):
- Sspon.01G0054010-2D
- Sspon.01G0054010-1C
